peli2
Organism: Xenopus tropicalis

Receptors in cell-cell communication lists:
pdpn: listed by ConnectomeDB2025; inferred from the human pair; PMID 17616532, 25458834